# Virion - Hepatitis viruses - Arvicola amphibius (Eurasian water vole)
KEGG pathway aamp03272
Organism: Arvicola amphibius (Eurasian water vole) (Eukaryotes > Animals > Mammals > Rodents)
The steps and any description are KEGG's general ones. This genome's genes are matched to them by orthology.
Class: Genetic Information Processing > Information processing in viruses

[Genes]
- Dpp4 (119818597): dipeptidyl peptidase 4 [K01278; EC 3.4.14.5]
- Egfr (119812357): epidermal growth factor receptor isoform X1 [K04361; EC 2.7.10.1]
- Cldn10 (119800358): claudin-10 isoform X1 [K06087]
- Cldn12 (119804018): claudin-12 [K06087]
- 119804293: claudin-34-like [K06087]
- 119804295: claudin-34-like [K06087]
- 119804534: claudin-34-like [K06087]
- 119804911: claudin-34-like [K06087]
- 119804913: claudin-34-like [K06087]
- 119804914: claudin-34-like [K06087]
- 119804916: claudin-34-like [K06087]
- 119804917: claudin-34-like [K06087]
- 119804919: claudin-34-like [K06087]
- Cldn2 (119805380): claudin-2 isoform X1 [K06087]
- Cldn25 (119808693): putative claudin-25 [K06087]
- Cldn18 (119810682): claudin-18 isoform X1 [K06087]
- Cldn23 (119811089): claudin-23 [K06087]
- Cldn6 (119812049): claudin-6 [K06087]
- Cldn9 (119812050): claudin-9 [K06087]
- Cldn7 (119812995): claudin-7 [K06087]
- 119813198: claudin-22 [K06087]
- 119813487: claudin-22-like [K06087]
- Cldn19 (119817503): claudin-19 [K06087]
- Cldn20 (119820483): claudin-20 [K06087]
- Cldn1 (119824826): claudin-1 [K06087]
- 119825091: claudin-3 [K06087]
- Cldn4 (119825127): claudin-4 isoform X1 [K06087]
- Cldn8 (119825276): claudin-8 [K06087]
- Cldn5 (119825342): claudin-5 [K06087]
- Cldn15 (119825584): claudin-15 [K06087]
- Cldn14 (119825671): claudin-14 [K06087]
- Cldn16 (119825704): claudin-16 [K06087]
- Cldn17 (119825783): claudin-17 [K06087]
- Cldn11 (119826848): claudin-11 [K06087]
- Ocln (119809581): occludin [K06088]
- Hspg2 (119816879): basement membrane-specific heparan sulfate proteoglycan core protein [K06255]
- Cd9 (119807777): CD9 antigen [K06460]
- Cd63 (119803508): CD63 antigen [K06497]
- Cd81 (119811142): CD81 antigen [K06508]
- Lamp2 (119804585): lysosome-associated membrane glycoprotein 2 isoform X1 [K06528]
- Lamp1 (119811301): lysosome-associated membrane glycoprotein 1 isoform X1 [K06528]
- Epcam (119807471): epithelial cell adhesion molecule [K06737]
- Tsg101 (119802842): tumor susceptibility gene 101 protein [K12183]
- Chmp4b (119814567): charged multivesicular body protein 4b [K12194]
- Vps4a (119801774): vacuolar protein sorting-associated protein 4A [K12196]
- Vps4b (119827608): vacuolar protein sorting-associated protein 4B isoform X1 [K12196]
- Chmp1a (119802286): charged multivesicular body protein 1a [K12197]
- 119805517: charged multivesicular body protein 1 [K12197]
- 119809223: charged multivesicular body protein 1 [K12197]
- Chmp1b (119814677): charged multivesicular body protein 1b [K12197]
- 119818732: charged multivesicular body protein 1 [K12197]
- Pdcd6ip (119809114): programmed cell death 6-interacting protein [K12200]
- Ldlr (119809008): low-density lipoprotein receptor [K12473]
- Scarb1 (119824480): scavenger receptor class B member 1 isoform X1 [K13885]
- Slc10a1 (119819403): solute carrier family 10 (sodium/bile acid cotransporter), member 1 [K14341]
- Chmp7 (119800021): charged multivesicular body protein 7 [K15053]
- Ist1 (119802124): IST1 homolog isoform X1 [K19476]
- Tgoln2 (119807612): trans-Golgi network integral membrane protein [K27870]
